Organism: Parashewanella spongiae. Proteins placed by automatic annotation (unreviewed entries).

Sub-pathway: (R)-lactate from methylglyoxal
Step 1 of 2: lactoylglutathione lyase (EC 4.4.1.5). Genes: gloA (D5R81_10700, A0A3A6UC95)
  (R)-S-lactoylglutathione = methylglyoxal + glutathione [RHEA:19069]
Step 2 of 2: hydroxyacylglutathione hydrolase (EC 3.1.2.6). Genes: gloB (D5R81_12135, A0A3A6TCX2)
  an S-(2-hydroxyacyl)glutathione + H2O = a 2-hydroxy carboxylate + glutathione + H(+) [RHEA:21864]

Pathway: methylglyoxal degradation (secondary metabolite metabolism) in Parashewanella spongiae.
